# Atp4a
Organism: Rattus norvegicus (translated from human by orthology)
Identifier: F1LRK1

Regulation collected from pathway and interaction resources:
- Gli2 induces transcription of Atp4a [TFactS; PMID 15691835]